# RNA polymerase - Burkholderia ubonensis
KEGG pathway bub03020
Organism: Burkholderia ubonensis (Prokaryotes > Bacteria > Betaproteobacteria > Burkholderia)
Genes are placed on KEGG's reference pathway by orthology. The organism may not use every step.
Class: Genetic Information Processing > Transcription

[Genes]
  rpoB (BW23_1409): DNA-directed RNA polymerase, beta subunit [K03043; EC 2.7.7.6]
  rpoC (BW23_1408): DNA-directed RNA polymerase, beta' subunit [K03046; EC 2.7.7.6]
  rpoA (BW23_1375): DNA-directed RNA polymerase, alpha subunit [K03040; EC 2.7.7.6]
  rpoZ (BW23_741): DNA-directed RNA polymerase, omega subunit [K03060; EC 2.7.7.6]
